One subsystem of Path2Models BMID000000140306, a genome-scale metabolic model of Paenibacillus terrae (strain HPL-003): 1 reaction and 1 gene.
The model assigns no subsystems; reactions are grouped by the KEGG pathway of their KEGG reaction, so a group may be only a fragment of its pathway. Arrows are two-way because the pipeline did not curate directions.

- indole + D-glyceraldehyde 3-phosphate <=> (1S,2R)-1-C-(indol-3-yl)glycerol 3-phosphate(2-) in the intracellular. (1S,2R)-1-C-(indol-3-yl)glycerol 3-phosphate D-glyceraldehyde-3-phosphate-lyase (EC 4.1.2.8, 4.2.1.20), encoded by HPL003_23345.

Subsystem: Benzoxazinoid biosynthesis